3-deoxy-D-manno-octulosonate biosynthesis in Rubellimicrobium roseum

Class: Carbohydrate biosynthesis. Proteins placed by automatic annotation (unreviewed entries).

Sub-pathway: 3-deoxy-D-manno-octulosonate from D-ribulose 5-phosphate
Step 2 of 3: 3-deoxy-8-phosphooctulonate synthase (EC 2.5.1.55). Genes: kdsA (FHG71_19085, A0A5C4N694)
  D-arabinose 5-phosphate + phosphoenolpyruvate + H2O = 3-deoxy-alpha-D-manno-2-octulosonate-8-phosphate + phosphate [RHEA:14053]
